CDP-diacylglycerol degradation in Caballeronia arvi

Class: Phospholipid metabolism. Proteins placed by automatic annotation (unreviewed entries).

Sub-pathway: phosphatidate from CDP-diacylglycerol
Step 1 of 1: CDP-diacylglycerol diphosphatase (EC 3.6.1.26). Genes: cdh (AWB74_00297, A0A158F0L6)
  a CDP-1,2-diacyl-sn-glycerol + H2O = a 1,2-diacyl-sn-glycero-3-phosphate + CMP + 2 H(+) [RHEA:15221]
